Biotin biosynthesis in Rhodophyticola CCM32

Genome GCF_004751985.1 (Alphaproteobacteria); 5 of 8 orthologous groups present.

- UbiE, Ubiquinone/menaquinone biosynthesis C-methylase UbiE/MenG (COG2226): E2K80_RS06195 (WP_168193119.1, 263 aa), E2K80_RS08890 (WP_168193147.1, 270 aa), E2K80_RS11675 (WP_135375167.1, 257 aa), E2K80_RS15070 (WP_135375739.1, 284 aa), E2K80_RS15250 (WP_135375770.1, 250 aa)
- CypX, Cytochrome P450 (COG2124; EC 1.14.14.46): E2K80_RS08030 (WP_135374360.1, 447 aa), E2K80_RS09760 (WP_135374842.1, 388 aa)
- BioF, 7-keto-8-aminopelargonate synthetase (COG0156; EC 2.3.1.47): E2K80_RS07375 (WP_135374160.1, 407 aa), E2K80_RS18075 (WP_135376265.1, 401 aa)
- BioA, Adenosylmethionine-8-amino-7-oxononanoate aminotransferase (COG0161; EC 2.6.1.62): E2K80_RS01635 (WP_135372138.1, 455 aa), E2K80_RS01740 (WP_135372176.1, 463 aa), E2K80_RS03415 (WP_135372791.1, 441 aa), E2K80_RS09365 (WP_210405475.1, 441 aa), E2K80_RS12605 (WP_135375320.1, 448 aa)
- BirA2, Biotin-protein ligase (COG0340; EC 6.3.4.15): E2K80_RS04950 (WP_274379277.1, 250 aa)
Not found in this genome: BioW (COG1424), BioD (COG0132), BioB (COG0502)
